Organism: Lepisosteus oculatus. Proteins placed by automatic annotation (unreviewed entries).

Sub-pathway: pyruvate from L-alanine
Step 1 of 1: alanine transaminase (EC 2.6.1.2). Genes: ENSLOCG00000005426.1 (W5MDT5), ENSLOCG00000008969.1 (W5MRC9), ENSLOCG00000008988.1 (W5MRF7)
  L-alanine + 2-oxoglutarate = pyruvate + L-glutamate [RHEA:19453]

Pathway: L-alanine degradation via transaminase pathway (amino-acid degradation) in Lepisosteus oculatus.
